Organism: Vibrio furnissii. Proteins placed by automatic annotation (unreviewed entries).

Sub-pathway: CDP-diacylglycerol from sn-glycerol 3-phosphate
Step 1 of 3: glycerol-3-phosphate 1-O-acyltransferase (EC 2.3.1.15). Genes: plsB (AMR76_16840, A0A0Q2RL99)
  sn-glycerol 3-phosphate + an acyl-CoA = a 1-acyl-sn-glycero-3-phosphate + CoA [RHEA:15325]
Step 2 of 3: 1-acylglycerol-3-phosphate O-acyltransferase (EC 2.3.1.51). Genes: AMR76_07615 (A0A0Q2MEC6)
  a 1-acyl-sn-glycero-3-phosphate + an acyl-CoA = a 1,2-diacyl-sn-glycero-3-phosphate + CoA [RHEA:19709]
Step 3 of 3: phosphatidate cytidylyltransferase (EC 2.7.7.41). Genes: AMR76_14740 (A0A0Q2SCK6), AMR76_12960 (A0A0Q2XY81)
  a 1,2-diacyl-sn-glycero-3-phosphate + CTP + H(+) = a CDP-1,2-diacyl-sn-glycerol + diphosphate [RHEA:16229]

Pathway: CDP-diacylglycerol biosynthesis (phospholipid metabolism) in Vibrio furnissii.
